Organism: Homo sapiens

Predicted complexes listed under this subunit:
1. MBLAC1, [this subunit] [hu.MAP2]

Subunit: H1-7